Organism: Glycine max

Inferred computationally, by protein orthology, from the curated rice pathway; names of forms and residue numbers follow that pathway's proteins.

Steps in order:

1. Glucosamine-phosphate N-acetyltransferase
Inputs: Ac-CoA + GlcN6P
Outputs: CoA-SH + AcGlcN6P
Takes place in: cytosol
Catalysed by: Homologues of glucosamine 6-phosphate N-acetyltransferase (LOC_Os09g31310.1), glucosamine 6-phosphate N-acetyltransferase activity (EC 2.3.1.4)
Where:
  Ac-CoA = acetyl-CoA(4-)
  GlcN6P = alpha-D-glucosamine 6-phosphate(1-)
  CoA-SH = coenzyme A(4-)
  AcGlcN6P = N-acetyl-D-glucosamine 6-phosphate(2-)
  Homologues of glucosamine 6-phosphate N-acetyltransferase (LOC_Os09g31310.1) = any of GLYMA_06G162000, LOC100499668
Leads to: step 2

2. Phosphoacetylglucosamine mutase
Inputs: AcGlcN6P
Outputs: AcGlcN1P
Takes place in: cytosol
Catalysed by: Homologues of phosphoacetylglucosamine mutase (LOC_OS07G09720.1), phosphoacetylglucosamine mutase activity (EC 5.4.2.3)
Where:
  AcGlcN1P = N-acetyl-alpha-D-glucosamine 1-phosphate(2-)
  Homologues of phosphoacetylglucosamine mutase (LOC_OS07G09720.1) = any of GLYMA_20G095000, GLYMA_01G201400, GLYMA_16G093300, GLYMA_07G096600

Members (6): GLYMA_01G201400, GLYMA_06G162000, GLYMA_07G096600, GLYMA_16G093300, GLYMA_20G095000, LOC100499668

These steps make up the pathway: UDP-N-acetylgalactosamine biosynthesis
Plant Reactome R-GMA-1119386; GO: UDP-N-acetylgalactosamine biosynthetic process (GO:0019277)

Parent pathway: Secondary metabolism